One subsystem of AGORA2 Geobacillus vulcani PSS1, a genome-scale metabolic model of Geobacillus vulcani PSS1, version 2.01: 19 reactions and 29 genes.
Reactions are grouped by the subsystem they have in other AGORA2 strains.

reaction | equation | compartment | EC | gene rule | PMID
aspartate kinase, irreversible | L-aspartate + ATP → 4-Phospho-L-aspartate + ADP | cytoplasm | - | g.241237.CDS.1689 or g.241237.CDS.3375 or g.241237.CDS.808 | -
aspartate-semialdehyde dehydrogenase | L-Aspartate 4-semialdehyde + NADP+ + phosphate ⇌ 4-Phospho-L-aspartate + H+ + NADPH | cytoplasm | 1.2.1.11 | g.241237.CDS.3069 or g.241237.CDS.3069 | -
choline dehydrogenase | Choline + NAD+ → betaine aldehyde + H+ + NADH | cytoplasm | 1.1.1.-, 1.1.1.1 | g.241237.CDS.2569 or g.241237.CDS.2387 or g.241237.CDS.199 or g.241237.CDS.260 or g.241237.CDS.1681 or g.241237.CDS.3275 | -
L-Serine hydro-lyase (adding homocysteine) | Hydrogen sulfide + L-serine → L-cysteine + H2O | cytoplasm | - | g.241237.CDS.2186 | -
Glycine Hydroxymethyltransferase, Reversible | L-serine + 5,6,7,8-Tetrahydrofolate ⇌ Glycine + H2O + 5,10-Methylenetetrahydrofolate | cytoplasm | 2.1.2.1 | g.241237.CDS.1877 | -
glycine-cleavage complex | Glycine + H+ + Lipoylprotein → S-Aminomethyldihydrolipoylprotein + CO2 | cytoplasm | 1.4.4.2 | g.241237.CDS.2386 or g.241237.CDS.2777 | -
glycine cleavage complex | S-Aminomethyldihydrolipoylprotein + 5,6,7,8-Tetrahydrofolate → Dihydrolipolprotein + 5,10-Methylenetetrahydrofolate + Ammonium | cytoplasm | 2.1.2.10 | (g.241237.CDS.1203 and g.241237.CDS.2174) or g.241237.CDS.653 | -
glycine-cleavage complex | Dihydrolipolprotein + NAD+ → H+ + Lipoylprotein + NADH | cytoplasm | 1.8.1.4 | (g.241237.CDS.1203 and unknown gene) or (g.241237.CDS.2777 and g.241237.CDS.1203 and g.241237.CDS.2386) | -
Threonine Aldolase | L-threonine ⇌ Acetaldehyde + Glycine | cytoplasm | 4.1.2.5 | g.241237.CDS.2016 | -
glycerate dehydrogenase | H+ + 3-hydroxypyruvate + NADH ⇌ D-glycerate + NAD+ | cytoplasm | 1.1.1.29 | g.241237.CDS.1318 or g.241237.CDS.1318 or g.241237.CDS.1318 | -
Glycerate dehydrogenase (NADP) | H+ + 3-hydroxypyruvate + NADPH ⇌ D-glycerate + NADP+ | cytoplasm | 1.1.1.79, 1.1.1.81 | g.241237.CDS.1318 or g.241237.CDS.1318 | -
homoserine dehydrogenase (NADH) | L-homoserine + NAD+ ⇌ L-Aspartate 4-semialdehyde + H+ + NADH | cytoplasm | 1.1.1.3 | g.241237.CDS.1413 or g.241237.CDS.1413 | -
homoserine dehydrogenase (NADPH) | L-homoserine + NADP+ ⇌ L-Aspartate 4-semialdehyde + H+ + NADPH | cytoplasm | 1.1.1.3 | g.241237.CDS.1413 or g.241237.CDS.1413 | -
homoserine kinase | ATP + L-homoserine → ADP + H+ + O-phosphonato-L-homoserine(2-) | cytoplasm | 2.7.1.39 | g.241237.CDS.1023 | -
Threonine Synthase | H2O + O-phosphonato-L-homoserine(2-) → phosphate + L-threonine | cytoplasm | 4.2.3.1 | g.241237.CDS.1598 or g.241237.CDS.2287 | -
L-Threonine Deaminase | L-threonine → 2-Oxobutanoate + Ammonium | cytoplasm | 4.3.1.19 | g.241237.CDS.2286 or g.241237.CDS.3106 | -
3-Phospho-D-glycerateNAD+ 2-oxidoreductase | 3-Phospho-D-glycerate + NAD+ ⇌ 3-phosphonatooxypyruvate(3-) + H+ + NADH | cytoplasm | 1.1.1.95 | g.241237.CDS.2042 or g.241237.CDS.673 | -
Phosphoserine Transaminase | 3-phosphonatooxypyruvate(3-) + L-glutamate → 2-Oxoglutarate + O-Phospho-L-serine | cytoplasm | 2.6.1.52 | g.241237.CDS.548 | -
d_Serine deaminase | D-serine → Ammonium + Pyruvate | cytoplasm | 4.3.1.18 | g.241237.CDS.2768 | -

Subsystem: Glycine, serine, alanine, and threonine metabolism